RNA processing > RNA modification > N6-threonylcarbamoylation > tRNA adenine-N6-methyltransferase
Punica granatum, MapMan bin assignment (PLAZA 5.0)

Identifier: 16.5.2.4
Parent bin: RNA processing > RNA modification > N6-threonylcarbamoylation

Genes assigned to this bin (1):
- PGR142G3664
